Organism: Danio rerio

Receptors in cell-cell communication lists:
- si:ch211-170d8.8: listed by CellChatDB; CLEC signalling; cell-cell contact; PMID 24223577
- [this ligand]: listed by CellChatDB; CLEC signalling; cell-cell contact; PMID 24223577
- si:dkey-26c10.5: listed by CellChatDB; CLEC signalling; cell-cell contact; PMID 24223577

Ligand: si:ch211-193e13.5